Glycogen biosynthesis in Colius striatus

Class: Glycan biosynthesis. Proteins placed by automatic annotation (unreviewed entries).

Member: UTP--glucose-1-phosphate uridylyltransferase (EC 2.7.7.9). Genes: N325_00547 (A0A091JWV3)
  alpha-D-glucose 1-phosphate + UTP + H(+) = UDP-alpha-D-glucose + diphosphate [RHEA:19889]
